Protein biosynthesis > organelle machinery > plastidial ribosome > small ribosomal subunit proteome > component psRPS6
Helianthus annuus, MapMan bin assignment (PLAZA 5.0)

Identifier: 17.7.2.2.6
Parent bin: Protein biosynthesis > organelle machinery > plastidial ribosome > small ribosomal subunit proteome

Genes assigned to this bin (3):
- HanXRQChr17g0535041
- HanXRQChr17g0534641
- HanXRQChr07g0190751
